A KEGG organism pathway
Organism: Prevotella communis (Prokaryotes > Bacteria > Bacteroidota > Prevotella)
Genes are placed on KEGG's reference pathway by orthology. The organism may not use every step.

## Reaction sequence 1 (genes listed for only part of it)
Step 1: L-Glutamate => N-Acetyl-L-glutamate. Reaction R00259. No gene is listed for this step.
Step 2: N-Acetyl-L-glutamate => N-Acetyl-L-glutamate 5-phosphate. ATP + N-Acetyl-L-glutamate <=> ADP + N-Acetyl-L-glutamate 5-phosphate (R02649, EC 2.7.2.8). Catalysed by acetylglutamate kinase: argB (L6468_00550).
Step 3: N-Acetyl-L-glutamate 5-phosphate => N-Acetyl-L-glutamate 5-semialdehyde. N-Acetyl-L-glutamate 5-semialdehyde + Orthophosphate + NADP+ <=> N-Acetyl-L-glutamate 5-phosphate + NADPH + H+ (R03443, EC 1.2.1.38). Catalysed by N-acetyl-gamma-glutamyl-phosphate reductase: argC (L6468_01875).
Step 4: N-Acetyl-L-glutamate 5-semialdehyde => N-Acetylornithine. N-Acetylornithine + 2-Oxoglutarate <=> N-Acetyl-L-glutamate 5-semialdehyde + L-Glutamate (R02283, EC 2.6.1.11). Catalysed by acetylornithine/N-succinyldiaminopimelate aminotransferase: L6468_01755.
Step 5: N-Acetylornithine + Carbamoyl phosphate => N-Acetyl-L-citrulline. Reaction R07245. No gene is listed for this step.
Step 6: N-Acetyl-L-citrulline => L-Citrulline. N-Acetyl-L-citrulline + H2O <=> Acetate + L-Citrulline (R09107, EC 3.5.1.16). Catalysed by acetylornithine deacetylase: L6468_01440.
Step 7: L-Citrulline + L-Aspartate => N-(L-Arginino)succinate. ATP + L-Citrulline + L-Aspartate <=> AMP + Diphosphate + N-(L-Arginino)succinate (R01954, EC 6.3.4.5). Catalysed by argininosuccinate synthase: L6468_01865.
Step 8: N-(L-Arginino)succinate => L-Arginine + Fumarate. N-(L-Arginino)succinate <=> Fumarate + L-Arginine (R01086, EC 4.3.2.1). Catalysed by argininosuccinate lyase: argH (L6468_02180).

## Reaction sequence 2 (genes listed for only part of it)
Step 1: Ammonia => L-Glutamine. ATP + L-Glutamate + Ammonia <=> ADP + Orthophosphate + L-Glutamine (R00253, EC 6.3.1.2). Catalysed by glutamine synthetase: L6468_01170, L6468_10650.
Step 2: L-Glutamine => Carbamoyl phosphate. 2 ATP + L-Glutamine + HCO3- + H2O <=> 2 ADP + Orthophosphate + L-Glutamate + Carbamoyl phosphate (R00575, EC 6.3.5.5). Catalysed by carbamoyl-phosphate synthase large subunit: carB (L6468_05015), carB (L6468_06645); carbamoyl-phosphate synthase small subunit: carA (L6468_05010).
Step 3: Carbamoyl phosphate => L-Citrulline. Reaction R01398. No gene is listed for this step.
Step 4: L-Citrulline => N-(L-Arginino)succinate. Reaction R01954 (L6468_01865), as in step 7 of reaction sequence 1.
Step 5: N-(L-Arginino)succinate => L-Arginine. Reaction R01086 (argH), as in step 8 of reaction sequence 1.
Step 6: L-Arginine => CO2 + Ammonia. Reaction R13308. No gene is listed for this step.

## Further reactions
N-Acetylornithine => L-Ornithine. N-Acetylornithine + H2O <=> Acetate + L-Ornithine (R00669, EC 3.5.1.16). Catalysed by acetylornithine deacetylase: L6468_01440.
L-Glutamate <=> Ammonia. L-Glutamate + NADP+ + H2O <=> 2-Oxoglutarate + Ammonia + NADPH + H+ (R00248, EC 1.4.1.4). Catalysed by glutamate dehydrogenase (NADP+): L6468_07295, gdhA (L6468_13260).
L-Glutamine => Ammonia. L-Glutamine + H2O <=> L-Glutamate + Ammonia (R00256, EC 6.3.5.5). Catalysed by carbamoyl-phosphate synthase large subunit: carB; carbamoyl-phosphate synthase small subunit: carA.
2-Oxoglutarate => L-Glutamate. L-Aspartate + 2-Oxoglutarate <=> Oxaloacetate + L-Glutamate (R00355, EC 2.6.1.1). Catalysed by aspartate aminotransferase: L6468_06280, L6468_13420.

This pathway is Arginine biosynthesis - Prevotella communis.
KEGG pathway pcou00220
Class: Metabolism > Amino acid metabolism
